# Multi-process regulation > phosphatidylinositol and inositol phosphate system > biosynthesis > phosphatidylinositol kinase activities

Organism: Dioscorea dumetorum
Source: MapMan bin assignment (PLAZA 5.0)

Multi-process regulation > phosphatidylinositol and inositol phosphate system > biosynthesis > phosphatidylinositol kinase activities > phosphatidylinositol 3-kinase (VPS34) (1):
- DDU556G0549

Multi-process regulation > phosphatidylinositol and inositol phosphate system > biosynthesis > phosphatidylinositol kinase activities > phosphatidylinositol 4-kinase activities (11):
DDU506G0184, DDU314G0488, DDU858G0002, DDU473G0065, DDU256G0682, DDU032G0026, DDU115G0052, DDU879G0348, DDU879G0504, DDU556G0554, DDU775G0149

Multi-process regulation > phosphatidylinositol and inositol phosphate system > biosynthesis > phosphatidylinositol kinase activities > phosphatidylinositol 4-phosphate 5-kinase (PIP5K) (11):
- DDU009G0002
- DDU069G0010
- DDU256G0052
- DDU272G0118
- DDU272G0130
- DDU482G0137
- DDU486G0033
- DDU486G0079
- DDU584G0008
- DDU623G0006
- DDU689G0006

Multi-process regulation > phosphatidylinositol and inositol phosphate system > biosynthesis > phosphatidylinositol kinase activities > phosphatidylinositol 3-phosphate 5-kinase (FAB1) (6):
DDU467G0012 DDU539G0031 DDU550G0536 DDU550G0792 DDU699G0015 DDU879G0223

Multi-process regulation > phosphatidylinositol and inositol phosphate system > biosynthesis > phosphatidylinositol kinase activities > phosphatidylinositol 3,5-bisphosphate biosynthesis scaffold protein (VAC14) (6):
DDU274G0413 DDU049G0073 DDU550G0646 DDU550G0644 DDU865G0008 DDU376G0002

Identifier: 27.5.1.4
Parent bin: Multi-process regulation > phosphatidylinositol and inositol phosphate system > biosynthesis
Child terms with annotated genes: Multi-process regulation > phosphatidylinositol and inositol phosphate system > biosynthesis > phosphatidylinositol kinase activities > phosphatidylinositol 3-kinase (VPS34) (1); Multi-process regulation > phosphatidylinositol and inositol phosphate system > biosynthesis > phosphatidylinositol kinase activities > phosphatidylinositol 4-kinase activities (11); Multi-process regulation > phosphatidylinositol and inositol phosphate system > biosynthesis > phosphatidylinositol kinase activities > phosphatidylinositol 4-phosphate 5-kinase (PIP5K) (11); Multi-process regulation > phosphatidylinositol and inositol phosphate system > biosynthesis > phosphatidylinositol kinase activities > phosphatidylinositol 3-phosphate 5-kinase (FAB1) (6); Multi-process regulation > phosphatidylinositol and inositol phosphate system > biosynthesis > phosphatidylinositol kinase activities > phosphatidylinositol 3,5-bisphosphate biosynthesis scaffold protein (VAC14) (6)
